Protein glycosylation in Coleophoma cylindrospora

Class: Protein modification. Proteins placed by automatic annotation (unreviewed entries).

Member: UDP-N-acetylglucosamine--dolichyl-phosphate N-acetylglucosaminephosphotransferase (EC 2.7.8.15). Genes: BP6252_04348 (A0A3D8S0Q2)
  a di-trans,poly-cis-dolichyl phosphate + UDP-N-acetyl-alpha-D-glucosamine = an N-acetyl-alpha-D-glucosaminyl-diphospho-di-trans,poly-cis-dolichol + UMP [RHEA:13289]
Member: dolichyldiphosphatase (EC 3.6.1.43). Genes: BP6252_01206 (A0A3D8SSG6)
  a di-trans,poly-cis-dolichyl diphosphate + H2O = a di-trans,poly-cis-dolichyl phosphate + phosphate + H(+) [RHEA:14385]
Member: dolichyl-phosphate-mannose--protein mannosyltransferase (EC 2.4.1.109). Genes: BP6252_05429 (A0A3D8RTT4)
  a di-trans,poly-cis-dolichyl beta-D-mannosyl phosphate + L-seryl-[protein] = 3-O-(alpha-D-mannosyl)-L-seryl-[protein] + a di-trans,poly-cis-dolichyl phosphate + H(+) [RHEA:17377]
  a di-trans,poly-cis-dolichyl beta-D-mannosyl phosphate + L-threonyl-[protein] = 3-O-(alpha-D-mannosyl)-L-threonyl-[protein] + a di-trans,poly-cis-dolichyl phosphate + H(+) [RHEA:53396]
Member: dolichyl-phosphate beta-D-mannosyltransferase (EC 2.4.1.83). Genes: BP6252_01051 (A0A3D8SRS2)
  a di-trans,poly-cis-dolichyl phosphate + GDP-alpha-D-mannose = a di-trans,poly-cis-dolichyl beta-D-mannosyl phosphate + GDP [RHEA:21184]
Member: dolichyl-diphosphooligosaccharide--protein glycotransferase (EC 2.4.99.18). Genes: BP6252_01991 (A0A3D8SDZ8)
  a di-trans,poly-cis-dolichyl diphosphooligosaccharide + L-asparaginyl-[protein] = N(4)-(oligosaccharide-(1->4)-N-acetyl-beta-D-glucosaminyl-(1->4)-N-acetyl-beta-D-glucosaminyl)-L-asparaginyl-[protein] + a di-trans,poly-cis-dolichyl diphosphate + H(+) [RHEA:22980]
Member: GDP-Man:Man2GlcNAc2-PP-dolichol alpha-1,6-mannosyltransferase (EC 2.4.1.257); GDP-Man:Man1GlcNAc2-PP-dolichol alpha-1,3-mannosyltransferase (EC 2.4.1.132). Genes: BP6252_09730 (A0A3D8QWE2)
  an alpha-D-Man-(1->3)-beta-D-Man-(1->4)-beta-D-GlcNAc-(1->4)-alpha-D-GlcNAc-diphospho-di-trans,poly-cis-dolichol + GDP-alpha-D-mannose = an alpha-D-Man-(1->3)-[alpha-D-Man-(1->6)]-beta-D-Man-(1->4)-beta-D-GlcNAc-(1->4)-alpha-D-GlcNAc-diphospho-di-trans,poly-cis-dolichol + GDP + H(+) [RHEA:29519]
  a beta-D-Man-(1->4)-beta-D-GlcNAc-(1->4)-alpha-D-GlcNAc-diphospho-di-trans,poly-cis-dolichol + GDP-alpha-D-mannose = an alpha-D-Man-(1->3)-beta-D-Man-(1->4)-beta-D-GlcNAc-(1->4)-alpha-D-GlcNAc-diphospho-di-trans,poly-cis-dolichol + GDP + H(+) [RHEA:29515]
Member: GDP-Man:Man3GlcNAc2-PP-dolichol alpha-1,2-mannosyltransferase (EC 2.4.1.131). Genes: BP6252_12031 (A0A3D8QG34)
  an alpha-D-Man-(1->3)-[alpha-D-Man-(1->6)]-beta-D-Man-(1->4)-beta-D-GlcNAc-(1->4)-alpha-D-GlcNAc-diphospho-di-trans,poly-cis-dolichol + 2 GDP-alpha-D-mannose = an alpha-D-Man-(1->2)-alpha-D-Man-(1->2)-alpha-D-Man-(1->3)-[alpha-D-Man-(1->6)]-beta-D-Man-(1->4)-beta-D-GlcNAc-(1->4)-alpha-D-GlcNAc-diphospho-di-trans,poly-cis-dolichol + 2 GDP + 2 H(+) [RHEA:29523]
Member: dolichyl-P-Man:Man5GlcNAc2-PP-dolichol alpha-1,3-mannosyltransferase (EC 2.4.1.258). Genes: BP6252_08627 (A0A3D8R6I5)
  an alpha-D-Man-(1->2)-alpha-D-Man-(1->2)-alpha-D-Man-(1->3)-[alpha-D-Man-(1->6)]-beta-D-Man-(1->4)-beta-D-GlcNAc-(1->4)-alpha-D-GlcNAc-diphospho-di-trans,poly-cis-dolichol + a di-trans,poly-cis-dolichyl beta-D-mannosyl phosphate = an alpha-D-Man-(1->2)-alpha-D-Man-(1->2)-alpha-D-Man-(1->3)-[alpha-D-Man-(1->3)-alpha-D-Man-(1->6)]-beta-D-Man-(1->4)-beta-D-GlcNAc-(1->4)-alpha-D-GlcNAc-diphospho-di-trans,poly-cis-dolichol + a di-trans,poly-cis-dolichyl phosphate + H(+) [RHEA:29527]
Member: dolichyl-P-Man:Man7GlcNAc2-PP-dolichol alpha-1,6-mannosyltransferase (EC 2.4.1.260). Genes: BP6252_02675 (A0A3D8SFG6)
  an alpha-D-Man-(1->2)-alpha-D-Man-(1->2)-alpha-D-Man-(1->3)-[alpha-D-Man-(1->2)-alpha-D-Man-(1->3)-alpha-D-Man-(1->6)]-beta-D-Man-(1->4)-beta-D-GlcNAc-(1->4)-alpha-D-GlcNAc-diphospho-di-trans,poly-cis-dolichol + a di-trans,poly-cis-dolichyl beta-D-mannosyl phosphate = an alpha-D-Man-(1->2)-alpha-D-Man-(1->2)-alpha-D-Man-(1->3)-[alpha-D-Man-(1->2)-alpha-D-Man-(1->3)-[alpha-D-Man-(1->6)]-alpha-D-Man-(1->6)]-beta-D-Man-(1->4)-beta-D-GlcNAc-(1->4)-alpha-D-GlcNAc-diphospho-di-trans,poly-cis-dolichol + a di-trans,poly-cis-dolichyl phosphate + H(+) [RHEA:29535]
Member: dolichyl-P-Glc:Glc2Man9GlcNAc2-PP-dolichol alpha-1,2-glucosyltransferase (EC 2.4.1.256). Genes: BP6252_13600 (A0A3D8Q8Q6)
  an alpha-D-Glc-(1->3)-alpha-D-Glc-(1->3)-alpha-D-Man-(1->2)-alpha-D-Man-(1->2)-alpha-D-Man-(1->3)-[alpha-D-Man-(1->2)-alpha-D-Man-(1->3)-[alpha-D-Man-(1->2)-alpha-D-Man-(1->6)]-alpha-D-Man-(1->6)]-beta-D-Man-(1->4)-beta-D-GlcNAc-(1->4)-alpha-D-GlcNAc-diphospho-di-trans,poly-cis-dolichol + a di-trans,poly-cis-dolichyl beta-D-glucosyl phosphate = a alpha-D-Glc-(1->2)-alpha-D-Glc-(1->3)-alpha-D-Glc-(1->3)-alpha-D-Man-(1->2)-alpha-D-Man-(1->2)-alpha-D-Man-(1->3)-[alpha-D-Man-(1->2)-alpha-D-Man-(1->3)-[alpha-D-Man-(1->2)-alpha-D-Man-(1->6)]-alpha-D-Man-(1->6)]-beta-D-Man-(1->4)-beta-D-GlcNAc-(1->4)-alpha-D-GlcNAc-diphospho-di-trans,poly-cis-dolichol + a di-trans,poly-cis-dolichyl phosphate + H(+) [RHEA:29543]
Member: dolichyl-P-Glc:Glc1Man9GlcNAc2-PP-dolichol alpha-1,3-glucosyltransferase (EC 2.4.1.265). Genes: BP6252_12590 (A0A3D8QCC1)
  an alpha-D-Glc-(1->3)-alpha-D-Man-(1->2)-alpha-D-Man-(1->2)-alpha-D-Man-(1->3)-[alpha-D-Man-(1->2)-alpha-D-Man-(1->3)-[alpha-D-Man-(1->2)-alpha-D-Man-(1->6)]-alpha-D-Man-(1->6)]-beta-D-Man-(1->4)-beta-D-GlcNAc-(1->4)-alpha-D-GlcNAc-diphospho-di-trans,poly-cis-dolichol + a di-trans,poly-cis-dolichyl beta-D-glucosyl phosphate = an alpha-D-Glc-(1->3)-alpha-D-Glc-(1->3)-alpha-D-Man-(1->2)-alpha-D-Man-(1->2)-alpha-D-Man-(1->3)-[alpha-D-Man-(1->2)-alpha-D-Man-(1->3)-[alpha-D-Man-(1->2)-alpha-D-Man-(1->6)]-alpha-D-Man-(1->6)]-beta-D-Man-(1->4)-beta-D-GlcNAc-(1->4)-alpha-D-GlcNAc-diphospho-di-trans,poly-cis-dolichol + a di-trans,poly-cis-dolichyl phosphate + H(+) [RHEA:31307]
Member: ditrans,polycis-polyprenyl diphosphate synthase [(2E,6E)-farnesyl diphosphate specific] (EC 2.5.1.87). Genes: BP6252_02009 (A0A3D8SDM8)
  n isopentenyl diphosphate + (2E,6E)-farnesyl diphosphate = a di-trans,poly-cis-polyprenyl diphosphate + n diphosphate [RHEA:53008]
Member: dolichyl-phosphate-mannose--protein mannosyltransferase (EC 2.4.1.109). Genes: BP6252_07865 (A0A3D8RB90), BP6252_02237 (A0A3D8SE68)
  a di-trans,poly-cis-dolichyl beta-D-mannosyl phosphate + L-threonyl-[protein] = 3-O-(alpha-D-mannosyl)-L-threonyl-[protein] + a di-trans,poly-cis-dolichyl phosphate + H(+) [RHEA:53396]
  a di-trans,poly-cis-dolichyl beta-D-mannosyl phosphate + L-seryl-[protein] = 3-O-(alpha-D-mannosyl)-L-seryl-[protein] + a di-trans,poly-cis-dolichyl phosphate + H(+) [RHEA:17377]
Member: mannosyl-oligosaccharide 1,2-alpha-mannosidase (EC 3.2.1.113). Genes: BP6252_05361 (A0A3D8RTM2)
  N(4)-(alpha-D-Man-(1->2)-alpha-D-Man-(1->2)-alpha-D-Man-(1->3)-[alpha-D-Man-(1->2)-alpha-D-Man-(1->3)-[alpha-D-Man-(1->2)-alpha-D-Man-(1->6)]-alpha-D-Man-(1->6)]-beta-D-Man-(1->4)-beta-D-GlcNAc-(1->4)-beta-D-GlcNAc)-L-asparaginyl-[protein] (N-glucan mannose isomer 9A1,2,3B1,2,3) + 4 H2O = N(4)-(alpha-D-Man-(1->3)-[alpha-D-Man-(1->3)-[alpha-D-Man-(1->6)]-alpha-D-Man-(1->6)]-beta-D-Man-(1->4)-beta-D-GlcNAc-(1->4)-beta-D-GlcNAc)-L-asparaginyl-[protein] (N-glucan mannose isomer 5A1,2) + 4 beta-D-mannose [RHEA:56008]
  N(4)-(alpha-D-Man-(1->2)-alpha-D-Man-(1->2)-alpha-D-Man-(1->3)-[alpha-D-Man-(1->3)-[alpha-D-Man-(1->2)-alpha-D-Man-(1->6)]-alpha-D-Man-(1->6)]-beta-D-Man-(1->4)-beta-D-GlcNAc-(1->4)-beta-D-GlcNAc)-L-asparaginyl-[protein] (N-glucan mannose isomer 8A1,2,3B1,3) + 3 H2O = N(4)-(alpha-D-Man-(1->3)-[alpha-D-Man-(1->3)-[alpha-D-Man-(1->6)]-alpha-D-Man-(1->6)]-beta-D-Man-(1->4)-beta-D-GlcNAc-(1->4)-beta-D-GlcNAc)-L-asparaginyl-[protein] (N-glucan mannose isomer 5A1,2) + 3 beta-D-mannose [RHEA:56028]
Member: mannosyl-oligosaccharide 1,2-alpha-mannosidase (EC 3.2.1.113). Genes: BP6252_10035 (A0A3D8QXH9)
  N(4)-(alpha-D-Man-(1->2)-alpha-D-Man-(1->2)-alpha-D-Man-(1->3)-[alpha-D-Man-(1->3)-[alpha-D-Man-(1->2)-alpha-D-Man-(1->6)]-alpha-D-Man-(1->6)]-beta-D-Man-(1->4)-beta-D-GlcNAc-(1->4)-beta-D-GlcNAc)-L-asparaginyl-[protein] (N-glucan mannose isomer 8A1,2,3B1,3) + 3 H2O = N(4)-(alpha-D-Man-(1->3)-[alpha-D-Man-(1->3)-[alpha-D-Man-(1->6)]-alpha-D-Man-(1->6)]-beta-D-Man-(1->4)-beta-D-GlcNAc-(1->4)-beta-D-GlcNAc)-L-asparaginyl-[protein] (N-glucan mannose isomer 5A1,2) + 3 beta-D-mannose [RHEA:56028]
  N(4)-(alpha-D-Man-(1->2)-alpha-D-Man-(1->2)-alpha-D-Man-(1->3)-[alpha-D-Man-(1->2)-alpha-D-Man-(1->3)-[alpha-D-Man-(1->2)-alpha-D-Man-(1->6)]-alpha-D-Man-(1->6)]-beta-D-Man-(1->4)-beta-D-GlcNAc-(1->4)-beta-D-GlcNAc)-L-asparaginyl-[protein] (N-glucan mannose isomer 9A1,2,3B1,2,3) + 4 H2O = N(4)-(alpha-D-Man-(1->3)-[alpha-D-Man-(1->3)-[alpha-D-Man-(1->6)]-alpha-D-Man-(1->6)]-beta-D-Man-(1->4)-beta-D-GlcNAc-(1->4)-beta-D-GlcNAc)-L-asparaginyl-[protein] (N-glucan mannose isomer 5A1,2) + 4 beta-D-mannose [RHEA:56008]
Other members. Genes: BP6252_12925 (A0A3D8QDY6), BP6252_11775 (A0A3D8QKL7), BP6252_10084 (A0A3D8QXF2), BP6252_09145 (A0A3D8R141), BP6252_09425 (A0A3D8R1W0), BP6252_08769 (A0A3D8R6T2), BP6252_07678 (A0A3D8RAS7), BP6252_07283 (A0A3D8RHE8), BP6252_05005 (A0A3D8RS89), BP6252_05324 (A0A3D8RU01), BP6252_04172 (A0A3D8S0B1), BP6252_03779 (A0A3D8S8I9), BP6252_02785 (A0A3D8SFS8), BP6252_02802 (A0A3D8SFX2)
